UMP biosynthesis via de novo pathway in Helicobacter muridarum

Class: Pyrimidine metabolism. Proteins placed by automatic annotation (unreviewed entries).

Sub-pathway: (S)-dihydroorotate from bicarbonate
Step 1 of 3: carbamoyl-phosphate synthase (glutamine-hydrolyzing) (EC 6.3.5.5); glutaminase (EC 3.5.1.2). Genes: carA (NCTC12714_02006, A0A377PXJ2)
  hydrogencarbonate + L-glutamine + 2 ATP + H2O = carbamoyl phosphate + L-glutamate + 2 ADP + phosphate + 2 H(+) [RHEA:18633]
  L-glutamine + H2O = L-glutamate + NH4(+) [RHEA:15889]
Step 1 of 3: carbamoyl-phosphate synthase (glutamine-hydrolyzing) (EC 6.3.5.5); carbamoyl-phosphate synthase (ammonia) (EC 6.3.4.16). Genes: carB (NCTC12714_01872, A0A099U1B4)
  hydrogencarbonate + L-glutamine + 2 ATP + H2O = carbamoyl phosphate + L-glutamate + 2 ADP + phosphate + 2 H(+) [RHEA:18633]
  hydrogencarbonate + NH4(+) + 2 ATP = carbamoyl phosphate + 2 ADP + phosphate + 2 H(+) [RHEA:18029]
Step 2 of 3: aspartate carbamoyltransferase (EC 2.1.3.2). Genes: pyrB (NCTC12714_00605, A0A099TWP1)
  carbamoyl phosphate + L-aspartate = N-carbamoyl-L-aspartate + phosphate + H(+) [RHEA:20013]
Step 3 of 3: dihydroorotase (EC 3.5.2.3). Genes: pyrC_2 (NCTC12714_00239, A0A099U174)
  (S)-dihydroorotate + H2O = N-carbamoyl-L-aspartate + H(+) [RHEA:24296]

Sub-pathway: orotate from (S)-dihydroorotate (quinone route)
Step 1 of 1: dihydroorotate dehydrogenase (quinone) (EC 1.3.5.2). Genes: pyrD (NCTC12714_00630, A0A099U1V2)
  (S)-dihydroorotate + a quinone = orotate + a quinol [RHEA:30187]

Sub-pathway: UMP from orotate
Step 1 of 2: orotate phosphoribosyltransferase (EC 2.4.2.10). Genes: pyrE (NCTC12714_01231, A0A099TW20)
  orotidine 5'-phosphate + diphosphate = orotate + 5-phospho-alpha-D-ribose 1-diphosphate [RHEA:10380]
Step 2 of 2: orotidine-5'-phosphate decarboxylase (EC 4.1.1.23). Genes: pyrF (NCTC12714_01940, A0A099TUY1)
  orotidine 5'-phosphate + H(+) = UMP + CO2 [RHEA:11596]
